# Coenzyme metabolism > tetrapyrrol biosynthesis > chlorophyll metabolism > chlorophyll(ide) interconversions > chlorophyll b reductase complex > NYC1 component

Organism: Arabidopsis thaliana
Source: MapMan bin assignment (Mercator4 X4, Ensembl Plants 39)

Genes assigned to this bin (1):
- NYC1 (NAD(P)-binding Rossmann-fold superfamily protein)

Identifier: 7.12.6.6.4.1
Parent bin: Coenzyme metabolism > tetrapyrrol biosynthesis > chlorophyll metabolism > chlorophyll(ide) interconversions > chlorophyll b reductase complex
